Organism: Schrenkiella parvula
Source: MapMan bin assignment (PLAZA 5.0)

Genes assigned to this bin (1):
- Sp7g16280

MapMan bin: Amino acid metabolism > biosynthesis > glutamate family > glutamate-derived amino acids > ornithine > N2-acetylornithine deacetylase
Identifier: 4.1.1.1.1.6
Parent bin: Amino acid metabolism > biosynthesis > glutamate family > glutamate-derived amino acids > ornithine
